A KEGG organism pathway
Organism: Mesoterricola silvestris (Prokaryotes > Bacteria > Acidobacteriota > Mesoterricola)
Projected from a reference pathway through KEGG orthologs, so not all of it need apply to this organism.
Only part of this genome's gene assignments is listed here.

Interactions and regulation (reference wiring, genes placed by orthology)
* D-Glucose is linked to METEAL_31310 [ptsG] (relation type not given).
* METEAL_31310 [ptsG] is linked to D-Glucose 6-phosphate (relation type not given).
* METEAL_31300 [fruB] activates METEAL_32030 [fruAb] by phosphorylation.

Genes
* METEAL_32030: hypothetical protein [K02769; EC 2.7.1.202]
* METEAL_31310: PTS glucose transporter subunit IIBC [K02779; EC 2.7.1.199]
* METEAL_31300: phosphoenolpyruvate--protein phosphotransferase [K23993; EC 2.7.3.9, 2.7.1.202]

The pathway described above: Phosphotransferase system (PTS) - Mesoterricola silvestris
KEGG pathway msil02060
Class: Environmental Information Processing > Membrane transport

The phosphoenolpyruvate (PEP)-dependent phosphotransferase system (PTS) is a major mechanism used by bacteria for uptake of carbohydrates, particularly hexoses, hexitols, and disaccharides, where the source of energy is from PEP. The PTS consists of two general components, enzyme I (EI) and histidine phosphocarrier protein (HPr), and of membrane-bound sugar specific permeases (enzymes II). Each enzyme II (EII) complex consists of one or two hydrophobic integral membrane domains (domains C and D) and two hydrophilic domains (domains A and B). EII complexes may exist as distinct proteins or as a single multidomain protein. The PTS catalyzes the uptake of carbohydrates and their conversion into their respective phosphoesters during transport. There are four successive phosphoryl transfers in the PTS. Initial autophosphorylation of EI, using PEP as a substrate, is followed by transfer of the phosphoryl group from EI to HPr. EIIA catalyzes the self-phosphoryl transfer from HPr after which the phosphoryl group is transferred to histidine or cysteine residues of EIIB. The sugar is transported through the membrane-bound EIIC and is phosphorylated by the appropriate sugar-specific EIIB.
